# Biotin metabolism - Idiomarina loihiensis GSL 199
KEGG pathway ili00780
Organism: Idiomarina loihiensis GSL 199 (Prokaryotes > Bacteria > other Gammaproteobacteria > Idiomarina)
Projected from a reference pathway through KEGG orthologs, so not all of it need apply to this organism.
Class: Metabolism > Metabolism of cofactors and vitamins

Biotin (vitamin H or vitamin B7) is the essential cofactor of biotin-dependent carboxylases, such as pyruvate carboxylase and acetyl-CoA carboxylase. Mammals cannot synthesize biotin, while in bacteria, fungi, and plants it is synthesized from pimelate thioester through different pathways. In E. coli and many organisms, pimelate thioester is derived from malonyl-ACP. The pathway starts with the methylation to malonyl-ACP methyl ester, followed by the fatty acid chain elongation cycle to form pimeloyl-ACP methyl ester, which is then demethylated to form pimeloyl-ACP. Pimeloyl-ACP is converted to biotin through the final four steps in the biotin bicyclic ring assembly, which are conserved among biotin-producing organisms. In B. subtilis, biotin is derived from pimeloyl-ACP formed by oxidative cleavage of long-chain acyl-ACPs. Some bacteria synthesize biotin from pimeloyl-CoA derived from pimelate. Biotin is covalently attached to biotin-dependent carboxylase by biotin protein ligase, also known as holocarboxylase synthase in mammals, to form an active holocarboxylase. After degradation of the biotinylated carboxylase into biocytin, it is further degraded by biotinidase to release free biotin, which is recycled in holocarboxylase synthesis. Biotin is catabolized by beta-oxidation of the valeric acid side chain or oxidation of sulfur in the heterocyclic ring.

Biotin biosynthesis, pimeloyl-ACP/CoA => biotin (module M00123, complete in this genome)
Step 1: Pimeloyl-[acyl-carrier protein] => 8-Amino-7-oxononanoate. Pimeloyl-[acyl-carrier protein] + L-Alanine <=> 8-Amino-7-oxononanoate + Acyl-carrier protein + CO2 (R10124, EC 2.3.1.47). Catalysed by 8-amino-7-oxononanoate synthase: K734_06650.
Step 2: New starting compound: Pimeloyl-CoA => 8-Amino-7-oxononanoate. Pimeloyl-CoA + L-Alanine <=> 8-Amino-7-oxononanoate + CoA + CO2 (R03210, EC 2.3.1.47). Catalysed by 8-amino-7-oxononanoate synthase: K734_06650.
Step 3: 8-Amino-7-oxononanoate => 7,8-Diaminononanoate. S-Adenosyl-L-methionine + 8-Amino-7-oxononanoate <=> S-Adenosyl-4-methylthio-2-oxobutanoate + 7,8-Diaminononanoate (R03231, EC 2.6.1.62). Catalysed by adenosylmethionine---8-amino-7-oxononanoate aminotransferase: K734_06660.
Step 4: 7,8-Diaminononanoate => Dethiobiotin. ATP + 7,8-Diaminononanoate + CO2 <=> ADP + Orthophosphate + Dethiobiotin (R03182, EC 6.3.3.3). Catalysed by dethiobiotin synthetase: K734_06640.
Step 5: Dethiobiotin => Biotin. Dethiobiotin + Sulfur donor + 2 S-Adenosyl-L-methionine + 2 e- + 2 H+ <=> Biotin + 2 L-Methionine + 2 5'-Deoxyadenosine (R01078, EC 2.8.1.6). Catalysed by biotin synthase: K734_06655.

Pimeloyl-ACP biosynthesis, BioC-BioH pathway, malonyl-ACP => pimeloyl-ACP (module M00572, partly present)
Step 1: Malonyl-[acyl-carrier protein] => Malonyl-[acp] methyl ester. S-Adenosyl-L-methionine + Malonyl-[acyl-carrier protein] <=> S-Adenosyl-L-homocysteine + Malonyl-[acp] methyl ester (R09543, EC 2.1.1.197). Catalysed by malonyl-CoA O-methyltransferase: K734_06645.
Step 2: Malonyl-[acp] methyl ester => 3-Ketoglutaryl-[acp] methyl ester. Malonyl-[acp] methyl ester + Malonyl-[acyl-carrier protein] <=> 3-Ketoglutaryl-[acp] methyl ester + CO2 + Acyl-carrier protein (R10115, EC 2.3.1.179, 2.3.1.41). Catalysed by 3-oxoacyl-[acyl-carrier-protein] synthase I: K734_00700, K734_05135; 3-oxoacyl-[acyl-carrier-protein] synthase II: K734_00715.
Step 3: 3-Ketoglutaryl-[acp] methyl ester => 3-Hydroxyglutaryl-[acp] methyl ester. 3-Ketoglutaryl-[acp] methyl ester + NADPH + H+ <=> 3-Hydroxyglutaryl-[acp] methyl ester + NADP+ (R10116, EC 1.1.1.100). Catalysed by 3-oxoacyl-[acyl-carrier protein] reductase: K734_00465, K734_00710, K734_02725, fabG (K734_04350), K734_06735.
Step 4: 3-Hydroxyglutaryl-[acp] methyl ester => Enoylglutaryl-[acp] methyl ester. 3-Hydroxyglutaryl-[acp] methyl ester <=> Enoylglutaryl-[acp] methyl ester + H2O (R10117, EC 4.2.1.59). Catalysed by 3-hydroxyacyl-[acyl-carrier-protein] dehydratase: K734_04190.
Step 5: Enoylglutaryl-[acp] methyl ester => Glutaryl-[acp] methyl ester. Reaction R10118. No gene is listed for this step.
Step 6: Glutaryl-[acp] methyl ester => 3-Ketopimeloyl-[acp] methyl ester. Glutaryl-[acp] methyl ester + Malonyl-[acyl-carrier protein] <=> 3-Ketopimeloyl-[acp] methyl ester + CO2 + Acyl-carrier protein (R10119, EC 2.3.1.179, 2.3.1.41). Catalysed by 3-oxoacyl-[acyl-carrier-protein] synthase I: K734_00700, K734_05135; 3-oxoacyl-[acyl-carrier-protein] synthase II: K734_00715.
Step 7: 3-Ketopimeloyl-[acp] methyl ester => 3-Hydroxypimeloyl-[acp] methyl ester. 3-Ketopimeloyl-[acp] methyl ester + NADPH + H+ <=> 3-Hydroxypimeloyl-[acp] methyl ester + NADP+ (R10120, EC 1.1.1.100). Catalysed by 3-oxoacyl-[acyl-carrier protein] reductase: K734_00465, K734_00710, K734_02725, fabG, K734_06735.
Step 8: 3-Hydroxypimeloyl-[acp] methyl ester => Enoylpimeloyl-[acp] methyl ester. 3-Hydroxypimeloyl-[acp] methyl ester <=> Enoylpimeloyl-[acp] methyl ester + H2O (R10121, EC 4.2.1.59). Catalysed by 3-hydroxyacyl-[acyl-carrier-protein] dehydratase: K734_04190.
Step 9: Enoylpimeloyl-[acp] methyl ester => Pimeloyl-[acyl-carrier protein] methyl ester. Reaction R10122. No gene is listed for this step.
Step 10: Pimeloyl-[acyl-carrier protein] methyl ester => Pimeloyl-[acyl-carrier protein]. Pimeloyl-[acyl-carrier protein] methyl ester + H2O <=> Pimeloyl-[acyl-carrier protein] + Methanol (R09725, EC 3.1.1.85). Catalysed by pimeloyl-[acyl-carrier protein] methyl ester esterase: K734_01230.

Further reactions
- 8-Amino-7-(carboxyamino)nonanoate => Dethiobiotin. 8-Amino-7-(carboxyamino)nonanoate + ATP <=> Dethiobiotin + ADP + Orthophosphate (R12934, EC 6.3.3.3). Catalysed by dethiobiotin synthetase: K734_06640.
- Biotin => Biotinyl-5'-AMP. ATP + Biotin <=> Diphosphate + Biotinyl-5'-AMP (R01074, EC 6.3.4.15). Catalysed by BirA family transcriptional regulator, biotin operon repressor / biotin---[acetyl-CoA-carboxylase] ligase: K734_10085.
- Biotinyl-5'-AMP => Holo-[carboxylase]. Biotinyl-5'-AMP + Apo-[carboxylase] <=> AMP + Holo-[carboxylase] (R05145, EC 6.3.4.15). Catalysed by BirA family transcriptional regulator, biotin operon repressor / biotin---[acetyl-CoA-carboxylase] ligase: K734_10085.

Modules complete in this genome
- Biotin biosynthesis, pimeloyl-ACP/CoA => biotin (M00123)
